MapMan bin: Solute transport > primary active transport > P-type ATPase superfamily
Species: Ostreococcus lucimarinus
Database: MapMan bin assignment (Mercator4 X4, Ensembl Plants 39)
Identifier: 24.1.2
Parent bin: Solute transport > primary active transport
Child terms with annotated genes: Solute transport > primary active transport > P-type ATPase superfamily > P1 family (6); Solute transport > primary active transport > P-type ATPase superfamily > P2 family (4); Solute transport > primary active transport > P-type ATPase superfamily > P3 family (1); Solute transport > primary active transport > P-type ATPase superfamily > P4 family (2); Solute transport > primary active transport > P-type ATPase superfamily > P5 family (2)

Solute transport > primary active transport > P-type ATPase superfamily > P1 family (6):
- HMA1 (P-ATPase family transporter: cadmium/zinc ion; heavy metal translocating P-type ATPase family-like protein)
- HMA2 (P-ATPase family transporter: copper ion; heavy metal transporting P-type ATPase-like protein)
- OSTLU_43082 (P-ATPase family transporter: cadmium ion)
- OSTLU_1206 (P-ATPase family transporter: zinc/lead/cadmium/mercury ion)
- HMA3 (P-ATPase family transporter: copper ion; heavy metal transporting P-type ATPase-like protein)
- HMA4 (P-ATPase family transporter: copper ion; heavy metal translocating P-type ATPase-like protein)

Solute transport > primary active transport > P-type ATPase superfamily > P2 family (4):
- OSTLU_14777 (P-ATPase family transporter: calcium ion)
- OSTLU_29095 (P-ATPase family transporter: calcium ion)
- OSTLU_164 (P-ATPase family transporter: calcium ion)
- OSTLU_40728 (P-ATPase family transporter: calcium ion)

Solute transport > primary active transport > P-type ATPase superfamily > P3 family (1):
- OSTLU_41354 (P-ATPase family transporter: proton)

Solute transport > primary active transport > P-type ATPase superfamily > P4 family (2):
- OSTLU_44624 (predicted protein)
- OSTLU_49740 (P-ATPase family transporter: phospholipid)

Solute transport > primary active transport > P-type ATPase superfamily > P5 family (2):
OSTLU_199, OSTLU_516
